GDP-L-fucose biosynthesis via de novo pathway in Syrrhaptes paradoxus

Class: Nucleotide-sugar biosynthesis. Proteins placed by automatic annotation (unreviewed entries).

Sub-pathway: GDP-L-fucose from GDP-alpha-D-mannose
Step 2 of 2: GDP-L-fucose synthase (EC 1.1.1.271). Genes: Tsta3 (SYRPAR_R01784, A0A7L3B9D0)
  GDP-beta-L-fucose + NADP(+) = GDP-4-dehydro-alpha-D-rhamnose + NADPH + H(+) [RHEA:18885]
